A KEGG organism pathway
Organism: Ferruginibacter albus (Prokaryotes > Bacteria > Bacteroidota > Ferruginibacter)
Projected from a reference pathway through KEGG orthologs, so not all of it need apply to this organism.

Reactions
  di-trans,poly-cis-Undecaprenyl diphosphate => di-trans,poly-cis-Undecaprenyl phosphate. di-trans,poly-cis-Undecaprenyl diphosphate + H2O <=> di-trans,poly-cis-Undecaprenyl phosphate + Orthophosphate (R05627, EC 3.6.1.27). Catalysed by undecaprenyl-diphosphatase: K9M53_14550.

This pathway is Teichoic acid biosynthesis - Ferruginibacter albus.
KEGG pathway fei00552
Class: Metabolism > Glycan biosynthesis and metabolism
